A KEGG organism pathway
Organism: Shewanella pealeana (Prokaryotes > Bacteria > other Gammaproteobacteria > Shewanella)
Genes are placed on KEGG's reference pathway by orthology. The organism may not use every step.

## Reaction sequence 1
(1) Oxaloacetate + Propanoyl-CoA <=> 2-Methylcitrate. 2-Methylcitrate + CoA <=> Propanoyl-CoA + Oxaloacetate + H2O (R00931, EC 2.3.3.5). Catalysed by 2-methylcitrate synthase: Spea_2321.
(2) 2-Methylcitrate => 2-Methyl-trans-aconitate. 2-Methylcitrate <=> 2-Methyl-trans-aconitate + H2O (R11263, EC 4.2.1.117). Catalysed by 2-methylcitrate dehydratase (2-methyl-trans-aconitate forming): Spea_2320.
(3) 2-Methyl-trans-aconitate <=> (Z)-But-2-ene-1,2,3-tricarboxylate (R11264, EC 5.3.3.-). Catalysed by 2-methylaconitate isomerase: Spea_2319.
(4) (Z)-But-2-ene-1,2,3-tricarboxylate <=> (2S,3R)-3-Hydroxybutane-1,2,3-tricarboxylate. (2S,3R)-3-Hydroxybutane-1,2,3-tricarboxylate <=> (Z)-But-2-ene-1,2,3-tricarboxylate + H2O (R04425, EC 4.2.1.99). Catalysed by aconitate hydratase 2 / 2-methylisocitrate dehydratase: Spea_0425.
(5) (2S,3R)-3-Hydroxybutane-1,2,3-tricarboxylate <=> Succinate. (2S,3R)-3-Hydroxybutane-1,2,3-tricarboxylate <=> Pyruvate + Succinate (R00409, EC 4.1.3.30). Catalysed by methylisocitrate lyase: Spea_2322.
(6) Succinate => Fumarate. Quinone + Succinate <=> Hydroquinone + Fumarate (R02164, EC 1.3.5.1). Catalysed by succinate dehydrogenase flavoprotein subunit: Spea_1786; succinate dehydrogenase iron-sulfur subunit: Spea_1787; succinate dehydrogenase cytochrome b subunit: Spea_1784; succinate dehydrogenase membrane anchor subunit: Spea_1785.
(7) Fumarate => (S)-Malate. (S)-Malate <=> Fumarate + H2O (R01082, EC 4.2.1.2). Catalysed by fumarate hydratase, class I: Spea_2038.
(8) (S)-Malate => Oxaloacetate. (S)-Malate + NAD+ <=> Oxaloacetate + NADH + H+ (R00342, EC 1.1.1.37). Catalysed by malate dehydrogenase: Spea_0850.

## Further reactions
  Propenoyl-CoA <=> 3-Hydroxypropionyl-CoA. 3-Hydroxypropionyl-CoA <=> Propenoyl-CoA + H2O (R03045, EC 4.2.1.17). Catalysed by enoyl-CoA hydratase: Spea_2136; 3-hydroxyacyl-CoA dehydrogenase / enoyl-CoA hydratase / 3-hydroxybutyryl-CoA epimerase: Spea_2598; 3-hydroxyacyl-CoA dehydrogenase / enoyl-CoA hydratase / 3-hydroxybutyryl-CoA epimerase / enoyl-CoA isomerase: Spea_0018.
  3-Oxopropanoate => Acetyl-CoA. 3-Oxopropanoate + CoA + NAD+ <=> Acetyl-CoA + CO2 + NADH + H+ (R00705, EC 1.2.1.18, 1.2.1.27). Catalysed by malonate-semialdehyde dehydrogenase (acetylating) / methylmalonate-semialdehyde dehydrogenase: Spea_0935, Spea_2782.
  3-Oxopropanoate => Acetyl-CoA. 3-Oxopropanoate + CoA + NADP+ <=> Acetyl-CoA + CO2 + NADPH + H+ (R00706, EC 1.2.1.18). Catalysed by malonate-semialdehyde dehydrogenase (acetylating) / methylmalonate-semialdehyde dehydrogenase: Spea_0935, Spea_2782.
  Propanoyl-CoA <=> Propionyladenylate. Propionyladenylate + CoA <=> AMP + Propanoyl-CoA (R00926, EC 6.2.1.1, 6.2.1.17). Catalysed by acetyl-CoA synthetase: Spea_2558; propionyl-CoA synthetase: Spea_2795.
  Propionyladenylate <=> Propanoate. ATP + Propanoate <=> Diphosphate + Propionyladenylate (R01354, EC 6.2.1.1, 6.2.1.17). Catalysed by acetyl-CoA synthetase: Spea_2558; propionyl-CoA synthetase: Spea_2795.
  Propanoyl phosphate <=> Propanoyl-CoA. Propanoyl-CoA + Orthophosphate <=> Propanoyl phosphate + CoA (R00921, EC 2.3.1.8). Catalysed by phosphate acetyltransferase: Spea_1668.
  2-Oxobutanoate <=> Propanoyl-CoA. 2-Oxobutanoate + CoA <=> Propanoyl-CoA + Formate (R06987, EC 2.3.1.54). Catalysed by formate C-acetyltransferase: Spea_1672.
  Thiamin diphosphate + 2-Oxobutanoate => 2-(alpha-Hydroxypropyl)thiamine diphosphate. 2-Oxobutanoate + Thiamin diphosphate <=> 2-(alpha-Hydroxypropyl)thiamine diphosphate + CO2 (R10996, EC 1.2.4.4). Catalysed by 2-oxoisovalerate dehydrogenase E1 component subunit alpha: Spea_2246; 2-oxoisovalerate dehydrogenase E1 component subunit beta: Spea_2245.
  2-(alpha-Hydroxypropyl)thiamine diphosphate + Enzyme N6-(lipoyl)lysine <=> Enzyme N6-(S-propyldihydrolipoyl)lysine + Thiamin diphosphate (R10997, EC 1.2.4.4). Catalysed by 2-oxoisovalerate dehydrogenase E1 component subunit alpha: Spea_2246; 2-oxoisovalerate dehydrogenase E1 component subunit beta: Spea_2245.
  Enzyme N6-(S-propyldihydrolipoyl)lysine => Enzyme N6-(dihydrolipoyl)lysine + Propanoyl-CoA. Propanoyl-CoA + Enzyme N6-(dihydrolipoyl)lysine <=> CoA + Enzyme N6-(S-propyldihydrolipoyl)lysine (R10998, EC 2.3.1.168). Catalysed by 2-oxoisovalerate dehydrogenase E2 component (dihydrolipoyl transacylase): Spea_2244.
  Enzyme N6-(dihydrolipoyl)lysine => Enzyme N6-(lipoyl)lysine. Enzyme N6-(dihydrolipoyl)lysine + NAD+ <=> Enzyme N6-(lipoyl)lysine + NADH + H+ (R07618, EC 1.8.1.4). Catalysed by dihydrolipoyl dehydrogenase: Spea_0421.
  Propanoate <=> Propanoyl phosphate. ATP + Propanoate <=> ADP + Propanoyl phosphate (R01353, EC 2.7.2.1). Catalysed by acetate kinase: Spea_1669.
  Propenoyl-CoA => Propanoyl-CoA. Propanoyl-CoA + NADP+ <=> Propenoyl-CoA + NADPH + H+ (R00919, EC 1.3.1.-). Catalysed by acrylyl-CoA reductase (NADPH): Spea_3941.
  3-Oxopropanoate <=> beta-Alanine. L-Alanine + 3-Oxopropanoate <=> Pyruvate + beta-Alanine (R00907, EC 2.6.1.18). Catalysed by beta-alanine--pyruvate transaminase: Spea_0936.
  beta-Alanine <=> 3-Oxopropanoate. beta-Alanine + 2-Oxoglutarate <=> 3-Oxopropanoate + L-Glutamate (R00908, EC 2.6.1.19). Catalysed by 4-aminobutyrate aminotransferase / (S)-3-amino-2-methylpropionate transaminase / 5-aminovalerate transaminase: Spea_0952.
  Acetyl-CoA => Malonyl-CoA. ATP + Acetyl-CoA + HCO3- <=> ADP + Orthophosphate + Malonyl-CoA (R00742, EC 6.4.1.2). Catalysed by acetyl-CoA carboxylase biotin carboxyl carrier protein: Spea_0533.
  (S)-Methylmalonate semialdehyde => Propanoyl-CoA. (S)-Methylmalonate semialdehyde + CoA + NAD+ <=> Propanoyl-CoA + CO2 + NADH + H+ (R00935, EC 1.2.1.27). Catalysed by malonate-semialdehyde dehydrogenase (acetylating) / methylmalonate-semialdehyde dehydrogenase: Spea_0935, Spea_2782.
  Succinate <=> Succinyl-CoA. ATP + Succinate + CoA <=> ADP + Orthophosphate + Succinyl-CoA (R00405, EC 6.2.1.5). Catalysed by succinyl-CoA synthetase alpha subunit: Spea_1791; succinyl-CoA synthetase beta subunit: Spea_1790.
  Methylglyoxal => Hydroxyacetone. Methylglyoxal + NADPH + H+ <=> Hydroxyacetone + NADP+ (R02528, EC 1.1.1.-). Catalysed by NADP-dependent alcohol dehydrogenase: Spea_3925.

The pathway described above: Propanoate metabolism - Shewanella pealeana
KEGG pathway spl00640
Class: Metabolism > Carbohydrate metabolism

## Modules complete in this genome
  Methylcitrate cycle (M00982)
